Organism: Sphingomonas yantingensis. Proteins placed by automatic annotation (unreviewed entries).

Member: aldose 1-epimerase (EC 5.1.3.3). Genes: FHR19_001557 (A0A7W9APT3), FHR19_002195 (A0A7W9AQP8)
  alpha-D-glucose = beta-D-glucose [RHEA:10264]

Pathway: hexose metabolism (carbohydrate metabolism) in Sphingomonas yantingensis.
